Fatty acid degradation - Nitrosopumilus piranensis
KEGG pathway nid00071
Organism: Nitrosopumilus piranensis (Prokaryotes > Archaea > Nitrososphaerota > Nitrosopumilus)
Projected from a reference pathway through KEGG orthologs, so not all of it need apply to this organism.
Only part of this genome's gene assignments is listed here.
Class: Metabolism > Lipid metabolism

[Reactions]
3-Oxohexanoyl-CoA <=> Butanoyl-CoA + Acetyl-CoA. Acetyl-CoA + Butanoyl-CoA <=> CoA + 3-Oxohexanoyl-CoA (R01177, EC 2.3.1.9). Catalysed by acetyl-CoA C-acetyltransferase: NPIRD3C_0421, NPIRD3C_1361.
Acetoacetyl-CoA <=> Acetyl-CoA. 2 Acetyl-CoA <=> CoA + Acetoacetyl-CoA (R00238, EC 2.3.1.9). Catalysed by acetyl-CoA C-acetyltransferase: NPIRD3C_0421, NPIRD3C_1361.
Primary alcohol <=> Aldehyde. Primary alcohol + NAD+ <=> Aldehyde + NADH + H+ (R00623, EC 1.1.1.1). Catalysed by alcohol dehydrogenase, propanol-preferring: NPIRD3C_0912, adh (NPIRD3C_1754).
